One subsystem of EMBL GEMs Pacificimonas flava JLT2012, a genome-scale metabolic model of Pacificimonas flava JLT2012: 13 reactions and 10 genes.
The model file names no subsystems; reactions are grouped by the subsystem or pathway that their identifiers have in BiGG, VMH, KEGG or MetaCyc, so a group may be only a fragment of its pathway.

1. Acetylornithine deacetylase, EC 3.5.1.14, 3.5.1.16
   N2-Acetyl-L-ornithine + H2O -> Acetate + L Ornithine  (cytosol)
   Genes: WP_088712240.1

2. N6 acetyl LL 2 6 diaminoheptanedioate amidohydrolase
   H2O + N6 Acetyl LL 2 6 diaminopimelate <-> LL-2,6-Diaminoheptanedioate + Acetate  (cytosol)
   Genes: WP_088711665.1

3. Ornithine carbamoyltransferase, EC 2.1.3.3
   Carbamoyl phosphate + L Ornithine <-> L-Citrulline + H+ + Phosphate  (cytosol)
   Genes: WP_088713631.1

4. Tetrahydrodipicolinate acetyltransferase, EC 2.3.1.-, 2.3.1.89
   Acetyl-CoA + H2O + 2,3,4,5-Tetrahydrodipicolinate -> CoA + N Acetyl L 2 amino 6 oxopimelate  (cytosol)

5. Acetyl L L diaminopimelate aminotransferase
   L-Glutamate + N Acetyl L 2 amino 6 oxopimelate -> 2-Oxoglutarate + N6 Acetyl LL 2 6 diaminopimelate  (cytosol)
   Genes: WP_088711515.1

6. Dihydroxy acid dehydratase  2 3 dihydroxy 3 methylpentanoate
   (R)-2,3-Dihydroxy-3-methylpentanoate -> H2O + R 2 Oxo 3 methylpentanoate  (cytosol)

7. Isoleucine dehydrogenase, EC 1.4.1.20, 1.4.1.9
   H2O + L-Isoleucine + NAD+ <-> H+ + NADH + Ammonium + R 2 Oxo 3 methylpentanoate  (cytosol)
   Genes: WP_088712424.1

8. Gamma glutamyltransferase, EC 3.4.19, 3.4.19.13
   Reduced glutathione + H2O <-> Cys-Gly + L-Glutamate  (extracellular space)
   Genes: WP_088711381.1

9. Histidinol phosphate transaminase, EC 2.6.1.9
   L-Glutamate + 3-(Imidazol-4-yl)-2-oxopropyl phosphate -> 2-Oxoglutarate + H+ + L-Histidinol phosphate  (cytosol)
   Genes: WP_088711345.1 or WP_088711431.1

10. Phosphoribosyl AMP cyclohydrolase, EC 3.5.4.19
   H+ + H2O + 1-(5-Phosphoribosyl)-AMP -> 1-(5-Phosphoribosyl)-5-[(5-phosphoribosylamino)methylideneamino]imidazole-4-carboxamide  (cytosol)
   Genes: WP_088713200.1

11. O succinylhomoserine lyase  methanethiol, EC 4.2.99.9
   O-Succinyl-L-homoserine + Methanethiol -> H+ + L-Methionine + Succinate  (cytosol)

12. L methionine S oxide reductase  H2O2
   Hydrogen peroxide + L-Methionine -> H2O + L Methionine S oxide  (cytosol)
   Genes: WP_088711070.1

13. L methionine S oxide reductase  trdrd, EC 1.8.4.13, 1.8.4.14
   Reduced thioredoxin + L Methionine S oxide -> H2O + L-Methionine + Oxidized thioredoxin  (cytosol)
   Genes: WP_088711070.1

Subsystem: Amino acids and related molecules